CMP-3-deoxy-D-manno-octulosonate biosynthesis in Hyalangium minutum

Class: Nucleotide-sugar biosynthesis. Proteins placed by automatic annotation (unreviewed entries).

Sub-pathway: CMP-3-deoxy-D-manno-octulosonate from 3-deoxy-D-manno-octulosonate and CTP
Step 1 of 1: 3-deoxy-manno-octulosonate cytidylyltransferase (EC 2.7.7.38). Genes: kdsB (DB31_3715, A0A085WV72)
  3-deoxy-alpha-D-manno-oct-2-ulosonate + CTP = CMP-3-deoxy-beta-D-manno-octulosonate + diphosphate [RHEA:23448]
